A KEGG organism pathway
Organism: Arabidopsis lyrata (lyrate rockcress) (Eukaryotes > Plants > Eudicots > Mustard family)
Genes are placed on KEGG's reference pathway by orthology. The organism may not use every step.

Reaction sequence 1:
(1) Acetyl-CoA + Oxaloacetate <=> Citrate. Citrate + CoA <=> Acetyl-CoA + H2O + Oxaloacetate (R00351, EC 2.3.3.1). Catalysed by citrate synthase: 9314306, 9312603, 9316174, 9317939, 9314305.
(2) Citrate <=> Isocitrate. Citrate <=> cis-Aconitate + H2O (R01325, EC 4.2.1.3). Catalysed by aconitate hydratase: 110229838, 9319771, 9303604, 9305129, 9306509. Then: Isocitrate <=> cis-Aconitate + H2O (R01900, EC 4.2.1.3). Catalysed by aconitate hydratase: 110229838, 9319771, 9303604, 9305129, 9306509. Alternatively: Citrate <=> Isocitrate (R01324, EC 4.2.1.3). Catalysed by aconitate hydratase: 110229838, 9319771, 9303604, 9305129, 9306509.
(3) Isocitrate => 2-Oxoglutarate. Isocitrate + NADP+ <=> Oxalosuccinate + NADPH + H+ (R01899, EC 1.1.1.42). Catalysed by isocitrate dehydrogenase: 9323052, 9330628, 9309747. Then: Oxalosuccinate <=> 2-Oxoglutarate + CO2 (R00268, EC 1.1.1.42). Catalysed by isocitrate dehydrogenase: 9323052, 9330628, 9309747. Alternatively: Isocitrate + NADP+ <=> 2-Oxoglutarate + CO2 + NADPH + H+ (R00267, EC 1.1.1.42). Catalysed by isocitrate dehydrogenase: 9323052, 9330628, 9309747. Alternatively: Isocitrate + NAD+ <=> 2-Oxoglutarate + CO2 + NADH + H+ (R00709, EC 1.1.1.41). Catalysed by isocitrate dehydrogenase (NAD+): 9320108, 9305145, 9329788, 9307093, 9320824, 9303153.
(4) 2-Oxoglutarate + Enzyme N6-(lipoyl)lysine => [Dihydrolipoyllysine-residue succinyltransferase] S-succinyldihydrolipoyllysine. 2-Oxoglutarate + Thiamin diphosphate <=> 3-Carboxy-1-hydroxypropyl-ThPP + CO2 (R00621, EC 1.2.4.2). Catalysed by 2-oxoglutarate dehydrogenase E1 component: 9302761, 9314101. Then: 3-Carboxy-1-hydroxypropyl-ThPP + Enzyme N6-(lipoyl)lysine <=> [Dihydrolipoyllysine-residue succinyltransferase] S-succinyldihydrolipoyllysine + Thiamin diphosphate (R03316, EC 1.2.4.2). Catalysed by 2-oxoglutarate dehydrogenase E1 component: 9302761, 9314101. Alternatively: 2-Oxoglutarate + Enzyme N6-(lipoyl)lysine <=> [Dihydrolipoyllysine-residue succinyltransferase] S-succinyldihydrolipoyllysine + CO2 (R01700, EC 1.2.4.2). Catalysed by 2-oxoglutarate dehydrogenase E1 component: 9302761, 9314101.
(5) [Dihydrolipoyllysine-residue succinyltransferase] S-succinyldihydrolipoyllysine <=> Succinyl-CoA + Enzyme N6-(dihydrolipoyl)lysine. Succinyl-CoA + Enzyme N6-(dihydrolipoyl)lysine <=> CoA + [Dihydrolipoyllysine-residue succinyltransferase] S-succinyldihydrolipoyllysine (R02570, EC 2.3.1.61). Catalysed by 2-oxoglutarate dehydrogenase E2 component (dihydrolipoamide succinyltransferase): 9300449, 9305659.
(6) Enzyme N6-(dihydrolipoyl)lysine <=> Enzyme N6-(lipoyl)lysine. Enzyme N6-(dihydrolipoyl)lysine + NAD+ <=> Enzyme N6-(lipoyl)lysine + NADH + H+ (R07618, EC 1.8.1.4). Catalysed by dihydrolipoyl dehydrogenase: 9319102, 9321261, 9306249, 9330152.
(7) Succinyl-CoA <=> Succinate. GTP + Succinate + CoA <=> GDP + Orthophosphate + Succinyl-CoA (R00432, EC 6.2.1.4). Catalysed by succinyl-CoA synthetase alpha subunit: 9310186, 9307386; succinyl-CoA synthetase beta subunit: 9320268. Alternatively: ITP + Succinate + CoA <=> IDP + Orthophosphate + Succinyl-CoA (R00727, EC 6.2.1.4). Catalysed by succinyl-CoA synthetase alpha subunit: 9310186, 9307386; succinyl-CoA synthetase beta subunit: 9320268.
(8) Succinate <=> Fumarate. Quinone + Succinate <=> Hydroquinone + Fumarate (R02164, EC 1.3.5.1). Catalysed by succinate dehydrogenase (ubiquinone) flavoprotein subunit: 9302813, 9320201; succinate dehydrogenase (ubiquinone) iron-sulfur subunit: 9304714, 9313115, 9302725; succinate dehydrogenase (ubiquinone) cytochrome b560 subunit: 9307450; succinate dehydrogenase (ubiquinone) subunit 4: 9318138.
(9) Fumarate <=> (S)-Malate. (S)-Malate <=> Fumarate + H2O (R01082, EC 4.2.1.2). Catalysed by fumarate hydratase, class II: 9316376, 9300161.
(10) (S)-Malate <=> Oxaloacetate. (S)-Malate + NAD+ <=> Oxaloacetate + NADH + H+ (R00342, EC 1.1.1.37). Catalysed by malate dehydrogenase: 9302237, 9299740, 9328278; malate dehydrogenase: 9314701, 9318975, 9309482, 9311912, 9330491.

Reaction sequence 2:
(1) Pyruvate + Thiamin diphosphate => 2-(alpha-Hydroxyethyl)thiamine diphosphate. Pyruvate + Thiamin diphosphate <=> 2-(alpha-Hydroxyethyl)thiamine diphosphate + CO2 (R00014, EC 1.2.4.1). Catalysed by pyruvate dehydrogenase E1 component subunit alpha: 9322716, 9329391, 9325449; pyruvate dehydrogenase E1 component subunit beta: 9317413, 9326914, 9300156.
(2) 2-(alpha-Hydroxyethyl)thiamine diphosphate + Enzyme N6-(lipoyl)lysine <=> [Dihydrolipoyllysine-residue acetyltransferase] S-acetyldihydrolipoyllysine + Thiamin diphosphate (R03270, EC 1.2.4.1). Catalysed by pyruvate dehydrogenase E1 component subunit alpha: 9322716, 9329391, 9325449; pyruvate dehydrogenase E1 component subunit beta: 9317413, 9326914, 9300156.
(3) [Dihydrolipoyllysine-residue acetyltransferase] S-acetyldihydrolipoyllysine <=> Acetyl-CoA + Enzyme N6-(dihydrolipoyl)lysine. Acetyl-CoA + Enzyme N6-(dihydrolipoyl)lysine <=> CoA + [Dihydrolipoyllysine-residue acetyltransferase] S-acetyldihydrolipoyllysine (R02569, EC 2.3.1.12). Catalysed by pyruvate dehydrogenase E2 component (dihydrolipoyllysine-residue acetyltransferase): 9313917, 9321064, 9330544, 9313003, 9327165.
* Alternative to steps 1-3: Pyruvate => Acetyl-CoA. Pyruvate + CoA + NAD+ <=> Acetyl-CoA + CO2 + NADH + H+ (R00209, EC 1.2.1.104). Catalysed by pyruvate dehydrogenase E1 component subunit alpha: 9322716, 9329391, 9325449; pyruvate dehydrogenase E1 component subunit beta: 9317413, 9326914, 9300156; dihydrolipoyl dehydrogenase: 9319102, 9321261, 9306249, 9330152; pyruvate dehydrogenase E2 component (dihydrolipoyllysine-residue acetyltransferase): 9313917, 9321064, 9330544, 9313003, 9327165.
(4) Enzyme N6-(dihydrolipoyl)lysine <=> Enzyme N6-(lipoyl)lysine. Reaction R07618 (9319102, 9321261, 9306249, 9330152), as in step 6 of reaction sequence 1.

Further reactions:
* Acetyl-CoA + Oxaloacetate <=> Citrate. ATP + Citrate + CoA <=> ADP + Orthophosphate + Acetyl-CoA + Oxaloacetate (R00352, EC 2.3.3.8). Catalysed by ATP citrate (pro-S)-lyase: 9318551, 9322651, 9328568, 9325888, 9300060.
* Oxaloacetate => Phosphoenolpyruvate. ATP + Oxaloacetate <=> ADP + Phosphoenolpyruvate + CO2 (R00341, EC 4.1.1.49). Catalysed by phosphoenolpyruvate carboxykinase (ATP): 9301045, 9305033.

Compounds on the reference map, across all species:
Pyruvate; Acetyl-CoA; 2-Oxoglutarate; Oxaloacetate; Succinate; Thiamin diphosphate; Phosphoenolpyruvate; Succinyl-CoA; Fumarate; (S)-Malate; Citrate; Isocitrate; cis-Aconitate; 2-(alpha-Hydroxyethyl)thiamine diphosphate; Oxalosuccinate; 3-Carboxy-1-hydroxypropyl-ThPP; Enzyme N6-(lipoyl)lysine; Enzyme N6-(dihydrolipoyl)lysine; [Dihydrolipoyllysine-residue succinyltransferase] S-succinyldihydrolipoyllysine; [Dihydrolipoyllysine-residue acetyltransferase] S-acetyldihydrolipoyllysine

This pathway is Citrate cycle (TCA cycle) - Arabidopsis lyrata (lyrate rockcress).
KEGG pathway aly00020
Class: Metabolism > Carbohydrate metabolism

The citrate cycle (TCA cycle, Krebs cycle) is an important aerobic pathway for the final steps of the oxidation of carbohydrates and fatty acids. The cycle starts with acetyl-CoA, the activated form of acetate, derived from glycolysis and pyruvate oxidation for carbohydrates and from beta oxidation of fatty acids. The two-carbon acetyl group in acetyl-CoA is transferred to the four-carbon compound of oxaloacetate to form the six-carbon compound of citrate. In a series of reactions two carbons in citrate are oxidized to CO2 and the reaction pathway supplies NADH for use in the oxidative phosphorylation and other metabolic processes. The pathway also supplies important precursor metabolites including 2-oxoglutarate. At the end of the cycle the remaining four-carbon part is transformed back to oxaloacetate. According to the genome sequence data, many organisms seem to lack genes for the full cycle, but contain genes for specific segments.

Modules complete in this genome:
* Citrate cycle, first carbon oxidation, oxaloacetate => 2-oxoglutarate (M00010)
* Citrate cycle, second carbon oxidation, 2-oxoglutarate => oxaloacetate (M00011)
* Gluconeogenesis, oxaloacetate => fructose-6P (M00003)
* Citrate cycle (TCA cycle, Krebs cycle) (M00009)
* Pyruvate oxidation, pyruvate => acetyl-CoA (M00307)

Related pathways:
* Glycolysis / Gluconeogenesis; Ascorbate and aldarate metabolism; Fatty acid biosynthesis; Fatty acid elongation; Fatty acid degradation; Oxidative phosphorylation; Arginine biosynthesis; Alanine, aspartate and glutamate metabolism; Valine, leucine and isoleucine degradation; Tyrosine metabolism; D-Amino acid metabolism; Glyoxylate and dicarboxylate metabolism
